Lipoprotein biosynthesis (signal peptide cleavage) in Rodentibacter trehalosifermentans

Class: Protein modification. Proteins placed by automatic annotation (unreviewed entries).

Other members. Genes: lspA (BKK52_07485, A0A1V3J0C6)
